Menaquinone biosynthesis in Tianweitania populi

Class: Quinol/quinone metabolism. Proteins placed by automatic annotation (unreviewed entries).

Sub-pathway: menaquinol from 1,4-dihydroxy-2-naphthoate
Step 2 of 2: demethylmenaquinone methyltransferase (EC 2.1.1.163); 2-methoxy-6-polyprenyl-1,4-benzoquinol methylase (EC 2.1.1.201). Genes: ubiE (GCM10016234_23580, A0A8J3DXF1)
  a 2-demethylmenaquinol + S-adenosyl-L-methionine = a menaquinol + S-adenosyl-L-homocysteine + H(+) [RHEA:42640]
  a 2-methoxy-6-(all-trans-polyprenyl)benzene-1,4-diol + S-adenosyl-L-methionine = a 5-methoxy-2-methyl-3-(all-trans-polyprenyl)benzene-1,4-diol + S-adenosyl-L-homocysteine + H(+) [RHEA:28286]
